# Protein homeostasis > ubiquitin-proteasome system > membrane-associated protein degradation > inner nuclear membrane-associated protein degradation (INMAD) > substrate-to-CDC48 bridging factor (PUX3/4/5)

Organism: Brassica napus
Source: MapMan bin assignment (PLAZA 5.0)

Genes assigned to this bin (10):
- C09p33610
- A03p49070
- A08p11720
- A04p17090
- A03p29920
- C03p36210
- A09p26420
- A01p13500
- C07p47110
- C01p16330

Identifier: 19.2.4.5.1
Parent bin: Protein homeostasis > ubiquitin-proteasome system > membrane-associated protein degradation > inner nuclear membrane-associated protein degradation (INMAD)
